Polypeptide chain elongation in Acidovorax carolinensis

Class: Protein biosynthesis. Proteins placed by automatic annotation (unreviewed entries).

Other members. Genes: efp (CBP34_07865, A0A240U2L3), efp (CBP36_08540, A0ACD6B181)
